A KEGG organism pathway
Organism: Psychrobacter alimentarius (Prokaryotes > Bacteria > other Gammaproteobacteria > Psychrobacter)
The steps and any description are KEGG's general ones. This genome's genes are matched to them by orthology.

[Genes]
* A3K91_1965: D-alanyl-D-alanine dipeptidase [K08641; EC 3.4.13.22]
* A3K91_2255: D-alanine--D-alanine ligase [K01921; EC 6.3.2.4]
* A3K91_1468: Alanine racemase [K01775; EC 5.1.1.1]
* A3K91_2619: UDP-N-acetylmuramoyl-tripeptide--D-alanyl-D-alanine ligase [K01929; EC 6.3.2.10]
* A3K91_2618: Phospho-N-acetylmuramoyl-pentapeptide-transferase [K01000; EC 2.7.8.13]
* A3K91_2257: UDP-N-acetylglucosamine--N-acetylmuramyl-(pentapeptide) pyrophosphoryl-undecaprenol N-acetylglucosamine transferase [K02563; EC 2.4.1.227]

This pathway is Vancomycin resistance - Psychrobacter alimentarius.
KEGG pathway pali01502
Class: Human Diseases > Drug resistance: antimicrobial
